One subsystem of Gut microbiome atlas model msp_1179, a genome-scale metabolic model of unclassified Clostridiales 2 (metagenomic species pangenome msp_1179): 6 reactions.
The model file names no subsystems; reactions are grouped by the subsystem or pathway that their identifiers have in BiGG, VMH, KEGG or MetaCyc, so a group may be only a fragment of its pathway.

1. 4-hydroxybenzoate,NADH:oxygen oxidoreductase (3-hydroxylating), EC 1.14.13.2, 1.14.13.33
   NADPH + O2 + H+ + 4-Hydroxybenzoate -> H2O + NADP + Protocatechuate  (cytosol)

2. Protocatechuate:oxygen 3,4-oxidoreductase (decyclizing), EC 1.13.11.3
   O2 + Protocatechuate -> 2 H+ + 3-Carboxy-cis,cis-muconate  (cytosol)

3. 2-Carboxy-2,5-dihydro-5-oxofuran-2-acetate lyase (decyclizing), EC 5.5.1.2
   4-Carboxymuconolactone <-> H+ + 3-Carboxy-cis,cis-muconate  (cytosol)

4. 4-Carboxymuconolactone carboxy-lyase, EC 4.1.1.44
   H+ + 4-Carboxymuconolactone <-> CO2 + 3-oxoadipate-enol-lactone  (cytosol)

5. 4-Carboxymethylbut-3-en-4-olide enol-lactonohydrolase, EC 3.1.1.24
   H2O + 3-oxoadipate-enol-lactone -> H+ + 3-Oxoadipate  (cytosol)

6. Succinyl-CoA:3-oxoadipate CoA-transferase, EC 2.8.3.6
   Succinyl-CoA + 3-Oxoadipate <-> Succinate + 3-Oxoadipyl-CoA  (cytosol)

Subsystem: Benzoate degradation